Pathway: Phenazine biosynthesis - Oceanicola sp. D3
KEGG pathway ocd00405
Organism: Oceanicola sp. D3 (Prokaryotes > Bacteria > Alphaproteobacteria > Oceanicola)
Derived from the reference map by orthology, which does not show that the pathway is active here.
Only part of this genome's gene assignments is listed here.
Class: Metabolism > Biosynthesis of other secondary metabolites

Reactions
(5S,6S)-6-Amino-5-hydroxycyclohexa-1,3-diene-1-carboxylate <=> (1R,6S)-6-Amino-5-oxocyclohex-2-ene-1-carboxylate (R09707, EC 5.3.3.17). Catalysed by trans-2,3-dihydro-3-hydroxyanthranilate isomerase: FHY55_12180.
5-Methylphenazine-1-carboxylate => Pyocyanine. 5-Methylphenazine-1-carboxylate + NADH + Oxygen <=> Pyocyanine + NAD+ + CO2 + H2O (R11346, EC 1.14.13.218). Catalysed by 5-methylphenazine-1-carboxylate 1-monooxygenase: FHY55_04475.
Chorismate => Anthranilate. Chorismate + L-Glutamine <=> Anthranilate + Pyruvate + L-Glutamate (R00986, EC 4.1.3.27). Catalysed by anthranilate synthase component I: FHY55_08760; anthranilate synthase component II: FHY55_08750.
Phenazine-1-carboxylate => 1-Hydroxyphenazine. Phenazine-1-carboxylate + NADH + Oxygen + H+ <=> 1-Hydroxyphenazine + NAD+ + CO2 + H2O (R11578, EC 1.14.13.218). Catalysed by 5-methylphenazine-1-carboxylate 1-monooxygenase: FHY55_04475.
